A KEGG organism pathway
Organism: Azospirillum ramasamyi (Prokaryotes > Bacteria > Alphaproteobacteria > Azospirillum)
Projected from a reference pathway through KEGG orthologs, so not all of it need apply to this organism.

Reactions:
* Citrate + Spermidine => N-Citryl-spermidine. Spermidine + Citrate + ATP <=> N-Citryl-spermidine + AMP + Diphosphate (R12596, EC 6.3.2.-). Catalysed by spermidine-citrate ligase: DM194_19480.
* N-Citryl-spermidine => N8,N'8-Citryl-bis(spermidine). N-Citryl-spermidine + Spermidine + ATP <=> N8,N'8-Citryl-bis(spermidine) + AMP + Diphosphate (R12598, EC 6.3.2.-). Catalysed by 3,4-dihydroxybenzoyl-citryl-spermidine/N-citryl-spermidine--spermidine ligase: DM194_19475.
* N1-(3,4-Dihydroxybenzoyl)-N8-citryl spermidine => N1-(3,4-Dihydroxybenzoyl)-N8,N'8-citryl-bis(spermidine). N1-(3,4-Dihydroxybenzoyl)-N8-citryl spermidine + Spermidine + ATP <=> N1-(3,4-Dihydroxybenzoyl)-N8,N'8-citryl-bis(spermidine) + AMP + Diphosphate (R12599, EC 6.3.2.-). Catalysed by 3,4-dihydroxybenzoyl-citryl-spermidine/N-citryl-spermidine--spermidine ligase: DM194_19475.

Other genes on the map:
* DM194_19460: sugar phosphate isomerase/epimerase [K15652; EC 4.2.1.118]
* DM194_19470: acyl-CoA synthetase [K24110; EC 6.2.1.62]
* DM194_19465: phosphopantetheine-binding protein [K24112; EC 2.-.-.-]

This pathway is Biosynthesis of siderophore group nonribosomal peptides - Azospirillum ramasamyi.
KEGG pathway azm01053
Class: Metabolism > Metabolism of terpenoids and polyketides
